Organism: Cardamine hirsuta
Source: MapMan bin assignment (PLAZA 5.0)

Genes assigned to this bin (1):
- CARHR200120

MapMan bin: Phytohormone action > salicylic acid > conjugation and degradation > 4-substituted benzoates-glutamate ligase
Identifier: 11.8.3.2
Parent bin: Phytohormone action > salicylic acid > conjugation and degradation
